EMBL GEMs Mycobacterium riyadhense DSM 45176: Exchange and demand reactions
Organism: Mycobacterium riyadhense DSM 45176
118 reactions.

Boundary reactions, extracellular space, both ways: D-Glucose; H2O; H+; 2-Phosphoglycolate; L-Leucine; L-alanine-D-glutamate-meso-2,6-diaminoheptanedioate; L-Alanine; Chloride; 5-Methylthio-D-ribose; Acetaldehyde; Acetate; Choline; Phosphate; Acetyl-cystine-bimane; Ammonium; Acetamide; L-Asparagine; D-Alanine; Glycine; L-Serine; L-Arginine; Maltose; Maltotriose; N-Acetyl-D-glucosamine(anhydrous)N-Acetylmuramic acid; Fe3+; L-Lysine; Ornithine; Potassium; L-Proline; Beta-Alanine; Methanol; Bimane; Butyrate (n-C4:0); Calcium; 1,5-Diaminopentane; Cellulose (n=6 repeating units); Choline sulfate; Magnesium; Mn2+; Co2+; Zinc; Succinate; Formate; Oxalate; CO2; Carbon monoxide; L-Carnitine; Cytosine; Cu2+; Cu+; Cyanate; O2; Decanoate (n-C10:0); Dodecanoate (n-C12:0); D-Serine; DTMP; Octadecenoate (n-C18:1); Ethanolamine; Ethanol; H2; Fe2+; Enterochelin; Folate; Glycerophosphoglycerol; D-Galactose; D-Glucuronate; Beta-1,3/1,4-glucan (Barley, n=6, Glc beta1->3,4 Glc); Beta-1,3/1,4-glucan (Barley, n=4, Glc beta1->3,4 Glc); D-Glutamate; Glycerol 3-phosphate; Glycine betaine; Glycerol; Guanine; Hydrogen sulfide; 3-hydroxycinnamic acid; Protoheme; Hexanesulfonate; 4-Hydroxyphenylacetate; 3-(3-hydroxy-phenyl)propionate; Taurine; L-Isoleucine; Lactose; L-Lactate; Laminaribiose; Maltoheptaose; Molybdate; Undecaprenyl-diphospho-N-acetylmuramoyl-(N-acetylglucosamine)-L-ala-D-glu-meso-2,6-diaminopimeloyl-D-ala-D-ala; Nitrite; Nitrate; Nitric oxide; Undecaprenyl diphosphate galactose-rhamnose-mannose-abequose-acetyl; Octanoate (n-C8:0); Phthiocerol dimycocerosate A (Mtb); Propionate (n-C3:0); Phenol phthiocerol dimycocerosate (Mtb); Pyruvate; Sulfate; L-Valine; Spermidine; D-Ribose; Salmochelin-S4; D-Sorbitol; Shikimate; Sulfur; L-tartrate; Thymine; Toluene; Trehalose; Thiosulfate; Tetradecenoate (n-C14:1); Vanillate; Xylotriose; D-Xylose; Xylobiose.
Boundary reactions, cytosol, leaves the system: 4-Hydroxy-benzyl alcohol; Bis-molybdopterin guanine dinucleotide; (2R,4S)-2-methyl-2,3,3,4-tetrahydroxytetrahydrofuran; Siroheme.